CTP biosynthesis via salvage pathway in Eggerthia catenaformis OT 569 = DSM 20559

Class: Pyrimidine metabolism. Proteins placed by automatic annotation (unreviewed entries).

Sub-pathway: CTP from cytidine
Step 1 of 3: uridine/cytidine kinase (EC 2.7.1.48). Genes: udk (HMPREF9943_00415, M2PA65)
  uridine + ATP = UMP + ADP + H(+) [RHEA:16825]
  cytidine + ATP = CMP + ADP + H(+) [RHEA:24674]
